EMBL GEMs Thalassotalea crassostreae LPB0090: genome-scale metabolic model of Thalassotalea crassostreae LPB0090
Built automatically with CarveMe from the RefSeq genome (Machado et al. 2018, PMID 30192979).

The model has 1889 reactions, 1383 metabolites and 782 genes. Metabolites by compartment: cytosol 881, periplasm 280, extracellular space 222.
The model file names no subsystems; reactions are grouped by the subsystem or pathway that their identifiers have in BiGG, VMH, KEGG or MetaCyc, so a group may be only a fragment of its pathway.

Subsystems (reactions, genes):
- Exchange and demand reactions: 218, 0
- Glycerophospholipid metabolism: 209, 21
- Transport, Outer Membrane Porin: 156, 3
- Cofactor and Prosthetic Group Biosynthesis: 143, 126
- Transport, Inner Membrane: 137, 44
- Cell Envelope Biosynthesis: 117, 44
- Nucleotide Salvage Pathway: 88, 50
- Alternate Carbon Metabolism: 78, 63
- Membrane Lipid Metabolism: 57, 37
- Transport: 51, 40
- Lipopolysaccharide Biosynthesis / Recycling: 43, 20
- Inorganic Ion Transport and Metabolism: 36, 18
- Arginine and proline metabolism: 32, 34
- Transport, extracellular: 32, 24
- Transport, Outer Membrane: 28, 16
- Murein Recycling: 27, 17
- Purine and Pyrimidine Biosynthesis: 24, 23
- Valine, leucine, and isoleucine metabolism: 21, 16
- Oxidative Phosphorylation: 21, 39
- Tyrosine, Tryptophan, and Phenylalanine Metabolism: 20, 21
- Methionine Metabolism: 19, 12
- Reactions with no subsystem: 17, 12
- Histidine metabolism: 16, 16
- Glycolysis / Gluconeogenesis: 15, 22
- Cysteine Metabolism: 14, 24
- Folate Metabolism: 13, 15
- Threonine and Lysine Metabolism: 13, 19
- Pentose phosphate pathway: 13, 13
- Murein Biosynthesis: 12, 8
- Citric Acid Cycle: 11, 15
- Pyruvate metabolism: 10, 12
- Glycine and Serine Metabolism: 10, 12
- Alanine and Aspartate Metabolism: 7, 7
- Nitrogen metabolism: 7, 6
- 4 hydroxyphenylacetate catabolism: 6, 3
- Tyrosine metabolism: 6, 4
- Lysine metabolism: 6, 5
- Aromatic Compound degradation: 6, 1
- Amino acids and related molecules: 6, 3
- Aromatic Compounds Degradation, B Ketoadipate pathway: 5, 2
- Aromatic Compounds Degradation, Toluene Pathway: 5, 3
- Fatty Acid Metabolism: 5, 5
- Carbohydrates and related molecules: 5, 2
- Glutamate metabolism: 5, 6
- Anaplerotic Reactions: 5, 6
- Galactose metabolism: 4, 2
- Lipids: 4, 2
- Amino Acid Metabolism: 4, 4
- Sulfur metabolism: 4, 4
- Methylglyoxal Metabolism: 4, 6
- NAD Metabolism: 4, 2
- Xylan Metabolism: 4, 3
- Fatty Acid Degradation: 3, 5
- Nucleotides: 3, 3
- Fatty acid activation: 3, 3
- Glycine, serine, alanine, and threonine metabolism: 3, 3
- TCA cycle: 2, 0
- Glycerolipid metabolism: 2, 3
- Tryptophan metabolism: 2, 3
- Glycine, serine and threonine metabolism: 2, 1
- cyanophycin metabolism: 2, 2
- Folate biosynthesis: 2, 2
- Riboflavin metabolism: 2, 1
- Fructose and mannose metabolism: 2, 2
- Energy Metabolism: 2, 0
- Glucan Metabolism: 2, 3
- Glyoxylate and dicarboxylate metabolism: 2, 2
- Glutathione metabolism: 2, 2
- Central Metabolism: 2, 3
- Laminarine Metabolism: 2, 3
- Oxidoreduction of electron transfer metabolites: 2, 14
- Biomass and maintenance functions: 2, 4
- Gluconeogenesis: 2, 2
- Respiration: 2, 1
- Benzoate degradation: 1, 1
- Urea cycle and metabolism of amino groups: 1, 1
- Pentose and glucuronate interconversions: 1, 1
- Vitamins and Cofactor Biosynthesis: 1, 1
- Coenzymes and prosthetic groups: 1, 0
- IMP Biosynthesis: 1, 2
- Stickland Reaction: 1, 1
- 1 2 Propanediol Catabolism: 1, 0
- Urea cycle/amino group metabolism: 1, 1
- Starch and sucrose metabolism: 1, 2
- Other Amino Acid Metabolism: 1, 2
- Other function: 1, 1
- Alternate Carbon and Nitrogen source, Amines and Polyamines Metabolism: 1, 1
- Tetrahydrobiopterin: 1, 0
- Valine, leucine and isoleucine degradation: 1, 0
- Methane metabolism: 1, 2
- Photosynthesis: 1, 0
- Putative Transporters: 1, 1
- Glyoxylate Metabolism: 1, 1
- Calvin cycle/Pentose phosphate pathway: 1, 1
- Butanoate metabolism: 1, 1
- Terpenoid backbone biosynthesis: 1, 1
- Channel-type facilitator: 1, 2
- Nucleotide Metabolism: 1, 1
- Polyprenyl Metabolism: 1, 1
- Inositol phosphate metabolism: 1, 1
- Propanoate metabolism: 1, 1
- Other: 1, 0
- Nitrite metabolism: 1, 1
- Aromatic Acid Breakdown: 1, 1
- Homogentisate Pathway: 1, 1
- Vitamin B6 metabolism: 1, 1
- Pyridoxine Metabolism: 1, 1
- Secondary transporters: 1, 1
- Phosphate and sulfur: 1, 2
- Cofactor and Prosthetic Group Metabolism: 1, 2
- Nucleotide interconversion: 1, 0
- Aminosugar metabolism: 1, 1

Biomass reaction Biomass reaction: 0.000215957 10-Formyltetrahydrofolate + 0.497466 L-Alanine + 0.000215957 S-Adenosyl-L-methionine + 0.286451 L-Arginine + 0.233442 L-Asparagine + 0.233442 L-Aspartate + 52.4155 ATP + 0.00504062 Calcium + 0.00504062 Chloride + 0.000557809 Coenzyme A + 9.68419e-05 Co2+ + 0.129292 CTP + 0.000686609 Cu2+ + 0.0886878 L-Cysteine + 0.0253397 DATP + 0.0261638 DCTP + 0.0261638 DGTP + 0.0253397 DTTP + 0.000215957 Flavin adenine dinucleotide oxidized + 0.00650293 Fe2+ + 0.00756142 Fe3+ + 0.254849 L-Glutamine + 0.254849 L-Glutamate + 0.59329 Glycine + 0.208303 GTP + 47.0666 H2O + 0.0917461 L-Histidine + 0.281354 L-Isoleucine + 0.189029 Potassium + 0.436303 L-Leucine + 0.332324 L-Lysine + 0.148832 L-Methionine + 0.00840103 Magnesium + 0.000215957 5,10-Methylenetetrahydrofolate + 0.000669178 Mn2+ + 9.68419e-05 Menaquinol 8 + 0.00177318 Nicotinamide adenine dinucleotide + 0.000432883 Nicotinamide adenine dinucleotide phosphate + 0.179414 L-Phenylalanine + 0.214074 L-Proline + 0.000215957 Pyridoxal 5'-phosphate + 0.000215957 Riboflavin + 0.208977 L-Serine + 0.004201 Sulfate + 0.000215957 5,6,7,8-Tetrahydrofolate + 0.000215957 Thiamine diphosphate + 0.245675 L-Threonine + 0.0550478 L-Tryptophan + 0.133541 L-Tyrosine + 0.0968419 Undecaprenyl-diphospho-N-acetylmuramoyl-(N-acetylglucosamine)-L-ala-D-glu-meso-2,6-diaminopimeloyl-D-ala-D-ala + 0.139553 UTP + 0.409798 L-Valine + 0.000330231 Zinc => 52.2462 ADP + 52.2462 H+ + 52.242 Phosphate + 0.749462 Diphosphate